# Mannose type O-glycan biosynthesis - Streptomyces albus
KEGG pathway sals00515
Organism: Streptomyces albus (Prokaryotes > Bacteria > Actinomycetota > Streptomyces)
Projected from a reference pathway through KEGG orthologs, so not all of it need apply to this organism.
Class: Metabolism > Glycan biosynthesis and metabolism

Biosynthesis of mammalian O-mannosyl glycans is initiated by the transfer of mannose from mannose-P-Dol to serine or threonine residue, followed by extensions with N-acetylglucosamine (GlcNAc) and galactose (Gal) to generate core M1, M2 and M3 glycans. Core M1 and M2 glycans can then be further attached by fucose residues, sialic acid terminals and sulfatded glucuroinc acid terminals. Core M3 glycan is involved in the synthesis of alpha-dystroglycan, a heavily glycosylated protein found in muscle and brain tissues. Core M3 glycan contains a tandem repeat of ribitol 5-phosphate (Rbo5P) and -alpha3-GlcA-beta3-Xyl- repeating structures. Defects of genes encoding core glycans and modified core M3 glycans are associated with various congenital diseases, such as muscular dystrophies caused by reduced O-mannosylation of alpha-dystroglycan in skeletal muscles.

Reactions
  Dolichyl phosphate D-mannose + [Protein]-L-serine => (Man)1 (Ser/Thr)1. Dolichyl phosphate D-mannose + [Protein]-L-serine <=> Dolichyl phosphate + G13027 (R07620, EC 2.4.1.109). Catalysed by dolichyl-phosphate-mannose-protein mannosyltransferase: SLNWT_4436.
